Pathway: Pyruvate metabolism - Streptococcus oriscaviae
KEGG pathway sos00620
Organism: Streptococcus oriscaviae (Prokaryotes > Bacteria > Bacilli > Streptococcus)
Derived from the reference map by orthology, which does not show that the pathway is active here.
Class: Metabolism > Carbohydrate metabolism

Pyruvate oxidation, pyruvate => acetyl-CoA (module M00307, complete in this genome):
(1) Pyruvate + Thiamin diphosphate => 2-(alpha-Hydroxyethyl)thiamine diphosphate. Pyruvate + Thiamin diphosphate <=> 2-(alpha-Hydroxyethyl)thiamine diphosphate + CO2 (R00014, EC 1.2.4.1). Catalysed by pyruvate dehydrogenase E1 component subunit alpha: INT76_04765; pyruvate dehydrogenase E1 component subunit beta: INT76_04760.
(2) 2-(alpha-Hydroxyethyl)thiamine diphosphate + Enzyme N6-(lipoyl)lysine <=> [Dihydrolipoyllysine-residue acetyltransferase] S-acetyldihydrolipoyllysine + Thiamin diphosphate (R03270, EC 1.2.4.1). Catalysed by pyruvate dehydrogenase E1 component subunit alpha: INT76_04765; pyruvate dehydrogenase E1 component subunit beta: INT76_04760.
(3) [Dihydrolipoyllysine-residue acetyltransferase] S-acetyldihydrolipoyllysine <=> Acetyl-CoA + Enzyme N6-(dihydrolipoyl)lysine. Acetyl-CoA + Enzyme N6-(dihydrolipoyl)lysine <=> CoA + [Dihydrolipoyllysine-residue acetyltransferase] S-acetyldihydrolipoyllysine (R02569, EC 2.3.1.12). Catalysed by pyruvate dehydrogenase E2 component (dihydrolipoyllysine-residue acetyltransferase): INT76_04755.
* Alternative to steps 1-3: Pyruvate => Acetyl-CoA. Pyruvate + CoA + NAD+ <=> Acetyl-CoA + CO2 + NADH + H+ (R00209, EC 1.2.1.104). Catalysed by pyruvate dehydrogenase E1 component subunit alpha: INT76_04765; pyruvate dehydrogenase E1 component subunit beta: INT76_04760; dihydrolipoyl dehydrogenase: lpdA (INT76_04750); pyruvate dehydrogenase E2 component (dihydrolipoyllysine-residue acetyltransferase): INT76_04755.
(4) Enzyme N6-(dihydrolipoyl)lysine <=> Enzyme N6-(lipoyl)lysine. Enzyme N6-(dihydrolipoyl)lysine + NAD+ <=> Enzyme N6-(lipoyl)lysine + NADH + H+ (R07618, EC 1.8.1.4). Catalysed by dihydrolipoyl dehydrogenase: lpdA.

Phosphate acetyltransferase-acetate kinase pathway, acetyl-CoA => acetate (module M00579, complete in this genome):
(1) Acetyl-CoA <=> Acetyl phosphate. Acetyl-CoA + Orthophosphate <=> CoA + Acetyl phosphate (R00230, EC 2.3.1.8). Catalysed by phosphate acetyltransferase: pta (INT76_02040).
(2) Acetyl phosphate <=> Acetate. ATP + Acetate <=> ADP + Acetyl phosphate (R00315, EC 2.7.2.1). Catalysed by acetate kinase: INT76_06190.

C4-dicarboxylic acid cycle, NADP - malic enzyme type (module M00172, partly present):
(1) Phosphoenolpyruvate => Oxaloacetate. Orthophosphate + Oxaloacetate <=> H2O + Phosphoenolpyruvate + CO2 (R00345, EC 4.1.1.31). Catalysed by phosphoenolpyruvate carboxylase: ppc (INT76_10755).
(2) Oxaloacetate <=> (S)-Malate. Reaction R00343. No gene is listed for this step.
(3) (S)-Malate <=> Pyruvate + CO2. Reaction R00216. No gene is listed for this step.
(4) Pyruvate <=> Phosphoenolpyruvate. ATP + Pyruvate + Orthophosphate <=> AMP + Phosphoenolpyruvate + Diphosphate (R00206, EC 2.7.9.1). Catalysed by pyruvate, orthophosphate dikinase: INT76_04315.

Further reactions:
* Phosphoenolpyruvate => Pyruvate. ATP + Pyruvate <=> ADP + Phosphoenolpyruvate (R00200, EC 2.7.1.40). Catalysed by pyruvate kinase: pyk (INT76_00855).
* Acetyl phosphate => Acetate. Acetyl phosphate + H2O <=> Acetate + Orthophosphate (R00317, EC 3.6.1.7). Catalysed by acylphosphatase: INT76_09830.
* Acetyl-CoA + Formate <=> Pyruvate. Acetyl-CoA + Formate <=> CoA + Pyruvate (R00212, EC 2.3.1.54). Catalysed by formate C-acetyltransferase: pflB (INT76_08615).
* Acetyl-CoA => Acetoacetyl-CoA. 2 Acetyl-CoA <=> CoA + Acetoacetyl-CoA (R00238, EC 2.3.1.9). Catalysed by acetyl-CoA C-acetyltransferase: INT76_03220, INT76_03610.
* Acetyl-CoA => Malonyl-CoA. ATP + Acetyl-CoA + HCO3- <=> ADP + Orthophosphate + Malonyl-CoA (R00742, EC 6.4.1.2). Catalysed by acetyl-CoA carboxylase, biotin carboxylase subunit: INT76_05070; acetyl-CoA carboxylase carboxyl transferase subunit alpha: INT76_05060; acetyl-CoA carboxylase carboxyl transferase subunit beta: INT76_05065; acetyl-CoA carboxylase biotin carboxyl carrier protein: INT76_05080.
* Acetyl-CoA => alpha-Isopropylmalate. alpha-Isopropylmalate + CoA <=> Acetyl-CoA + 3-Methyl-2-oxobutanoic acid + H2O (R01213, EC 2.3.3.13). Catalysed by 2-isopropylmalate synthase: INT76_03520.
* Phosphoenolpyruvate => Pyruvate. Nucleoside triphosphate + Pyruvate <=> NDP + Phosphoenolpyruvate (R02320, EC 2.7.1.40). Catalysed by pyruvate kinase: pyk.
* (S)-Lactate <=> Pyruvate. (S)-Lactate + NAD+ <=> Pyruvate + NADH + H+ (R00703, EC 1.1.1.27). Catalysed by L-lactate dehydrogenase: INT76_02105.
* Acetaldehyde <=> Acetyl-CoA. Acetaldehyde + CoA + NAD+ <=> Acetyl-CoA + NADH + H+ (R00228, EC 1.2.1.10). Catalysed by acetaldehyde dehydrogenase / alcohol dehydrogenase: adhE (INT76_09215).
* Ethanol <=> Acetaldehyde. Ethanol + NAD+ <=> Acetaldehyde + NADH + H+ (R00754, EC 1.1.1.1). Catalysed by acetaldehyde dehydrogenase / alcohol dehydrogenase: adhE.
* (R)-S-Lactoylglutathione => (R)-Lactate. (R)-S-Lactoylglutathione + H2O <=> Glutathione + (R)-Lactate (R01736, EC 3.1.2.6). Catalysed by hydroxyacylglutathione hydrolase: INT76_10875.
* (R)-S-Lactoylglutathione <=> Methylglyoxal. (R)-S-Lactoylglutathione <=> Glutathione + Methylglyoxal (R02530, EC 4.4.1.5). Catalysed by lactoylglutathione lyase: INT76_03545.

Modules complete in this genome:
* Phosphate acetyltransferase-acetate kinase pathway, acetyl-CoA => acetate (M00579)
* Pyruvate oxidation, pyruvate => acetyl-CoA (M00307)
